Organism: Methylobacterium planeticum. Proteins placed by automatic annotation (unreviewed entries).

Sub-pathway: (S)-allantoin from urate
Step 1 of 3: factor independent urate hydroxylase (EC 1.7.3.3). Genes: pucL (F6X51_15630, A0A6N6MM95)
  urate + O2 + H2O = 5-hydroxyisourate + H2O2 [RHEA:21368]
Step 3 of 3: 2-oxo-4-hydroxy-4-carboxy-5-ureidoimidazoline decarboxylase (EC 4.1.1.97); hydroxyisourate hydrolase (EC 3.5.2.17). Genes: uraD (F6X51_15620, A0A6N6MM75)
  5-hydroxy-2-oxo-4-ureido-2,5-dihydro-1H-imidazole-5-carboxylate + H(+) = (S)-allantoin + CO2 [RHEA:26301]
  5-hydroxyisourate + H2O = 5-hydroxy-2-oxo-4-ureido-2,5-dihydro-1H-imidazole-5-carboxylate + H(+) [RHEA:23736]

Pathway: urate degradation (purine metabolism) in Methylobacterium planeticum.
